Organism: Setaria italica
Source: MapMan bin assignment (PLAZA 5.0)

Genes assigned to this bin (2):
- Seita.4G240700
- Seita.1G090800

MapMan bin: Carbohydrate metabolism > nucleotide sugar biosynthesis > UDP-L-arabinose biosynthesis > salvage biosynthesis > L-arabinose kinase
Identifier: 3.13.7.2.1
Parent bin: Carbohydrate metabolism > nucleotide sugar biosynthesis > UDP-L-arabinose biosynthesis > salvage biosynthesis
